A KEGG organism pathway
Organism: Vibrio ostreae (Prokaryotes > Bacteria > other Gammaproteobacteria > Vibrio)
Derived from the reference map by orthology, which does not show that the pathway is active here.
Only part of this genome's gene assignments is listed here.

[Genes]
- ligA (KNV97_14300): DNA ligase (NAD+) [K01972; EC 6.5.1.2]
- polA (KNV97_19195): DNA polymerase I [K02335; EC 2.7.7.7]
- uvrD (KNV97_18245): ATP-dependent DNA helicase UvrD/PcrA/SRS2 [K03657; EC 5.6.2.4]
- uvrA (KNV97_17050): excinuclease ABC subunit A [K03701]
- uvrB (KNV97_13915): excinuclease ABC subunit B [K03702]
- uvrC (KNV97_11975): excinuclease ABC subunit C [K03703]

The pathway described above: Nucleotide excision repair - Vibrio ostreae
KEGG pathway vos03420
Class: Genetic Information Processing > Replication and repair
